# Viral life cycle - HIV-1 - Alteromonas sp. Mac2
KEGG pathway alz03250
Organism: Alteromonas sp. Mac2 (Prokaryotes > Bacteria > other Gammaproteobacteria > Alteromonas)
Projected from a reference pathway through KEGG orthologs, so not all of it need apply to this organism.
Class: Genetic Information Processing > Information processing in viruses

Genes
* AV940_03400: peptidylprolyl isomerase [K03767; EC 5.2.1.8]
